A KEGG organism pathway
Organism: Brucella inopinata (Prokaryotes > Bacteria > Alphaproteobacteria > Brucella)
Genes are placed on KEGG's reference pathway by orthology. The organism may not use every step.

[Reaction sequence 1]
1. Pyruvate + Thiamin diphosphate => 2-(alpha-Hydroxyethyl)thiamine diphosphate. Pyruvate + Thiamin diphosphate <=> 2-(alpha-Hydroxyethyl)thiamine diphosphate + CO2 (R00014, EC 1.2.4.1). Catalysed by pyruvate dehydrogenase E1 component subunit alpha: BR141012304_11728; pyruvate dehydrogenase E1 component subunit beta: BR141012304_11727.
2. 2-(alpha-Hydroxyethyl)thiamine diphosphate + Enzyme N6-(lipoyl)lysine <=> [Dihydrolipoyllysine-residue acetyltransferase] S-acetyldihydrolipoyllysine + Thiamin diphosphate (R03270, EC 1.2.4.1). Catalysed by pyruvate dehydrogenase E1 component subunit alpha: BR141012304_11728; pyruvate dehydrogenase E1 component subunit beta: BR141012304_11727.
3. [Dihydrolipoyllysine-residue acetyltransferase] S-acetyldihydrolipoyllysine <=> Acetyl-CoA + Enzyme N6-(dihydrolipoyl)lysine. Acetyl-CoA + Enzyme N6-(dihydrolipoyl)lysine <=> CoA + [Dihydrolipoyllysine-residue acetyltransferase] S-acetyldihydrolipoyllysine (R02569, EC 2.3.1.12). Catalysed by pyruvate dehydrogenase E2 component (dihydrolipoyllysine-residue acetyltransferase): BR141012304_11726, BR141012304_21012.
* Alternative to steps 1-3: Pyruvate => Acetyl-CoA. Pyruvate + CoA + NAD+ <=> Acetyl-CoA + CO2 + NADH + H+ (R00209, EC 1.2.1.104). Catalysed by pyruvate dehydrogenase E1 component subunit alpha: BR141012304_11728; pyruvate dehydrogenase E1 component subunit beta: BR141012304_11727; dihydrolipoyl dehydrogenase: BR141012304_10805, BR141012304_11725, BR141012304_20458; pyruvate dehydrogenase E2 component (dihydrolipoyllysine-residue acetyltransferase): BR141012304_11726, BR141012304_21012.
4. Enzyme N6-(dihydrolipoyl)lysine <=> Enzyme N6-(lipoyl)lysine. Enzyme N6-(dihydrolipoyl)lysine + NAD+ <=> Enzyme N6-(lipoyl)lysine + NADH + H+ (R07618, EC 1.8.1.4). Catalysed by dihydrolipoyl dehydrogenase: BR141012304_10805, BR141012304_11725, BR141012304_20458.

[Reaction sequence 2]
1. (S)-Malate <=> Pyruvate + CO2. (S)-Malate + NADP+ <=> Pyruvate + CO2 + NADPH + H+ (R00216, EC 1.1.1.40). Catalysed by malate dehydrogenase (oxaloacetate-decarboxylating)(NADP+): BR141012304_10420, BR141012304_11623.
2. Pyruvate <=> Phosphoenolpyruvate. ATP + Pyruvate + Orthophosphate <=> AMP + Phosphoenolpyruvate + Diphosphate (R00206, EC 2.7.9.1). Catalysed by pyruvate, orthophosphate dikinase: BR141012304_10064.

[Further reactions]
* Acetyl phosphate <=> Acetate. ATP + Acetate <=> ADP + Acetyl phosphate (R00315, EC 2.7.2.1). Catalysed by acetate kinase: ackA (BR141012304_20220).
* Oxaloacetate <=> (S)-Malate. (S)-Malate + NAD+ <=> Oxaloacetate + NADH + H+ (R00342, EC 1.1.1.37). Catalysed by malate dehydrogenase: mdh (BR141012304_10797).
* Phosphoenolpyruvate => Pyruvate. ATP + Pyruvate <=> ADP + Phosphoenolpyruvate (R00200, EC 2.7.1.40). Catalysed by pyruvate kinase: pyk (BR141012304_10958).
* Acetate <=> Acetyl adenylate. ATP + Acetate <=> Diphosphate + Acetyl adenylate (R00316, EC 6.2.1.1). Catalysed by acetyl-CoA synthetase: BR141012304_10905, BR141012304_20286.
* Acetyl adenylate <=> Acetyl-CoA. Acetyl adenylate + CoA <=> AMP + Acetyl-CoA (R00236, EC 6.2.1.1). Catalysed by acetyl-CoA synthetase: BR141012304_10905, BR141012304_20286.
* Acetyl-CoA => Acetoacetyl-CoA. 2 Acetyl-CoA <=> CoA + Acetoacetyl-CoA (R00238, EC 2.3.1.9). Catalysed by acetyl-CoA C-acetyltransferase: BR141012304_10938, BR141012304_20284, BR141012304_20601.
* Acetyl-CoA => (S)-Malate. (S)-Malate + CoA <=> Acetyl-CoA + H2O + Glyoxylate (R00472, EC 2.3.3.9). Catalysed by malate synthase: glcB (BR141012304_11047).
* Pyruvate => Oxaloacetate. ATP + Pyruvate + HCO3- <=> ADP + Orthophosphate + Oxaloacetate (R00344, EC 6.4.1.1). Catalysed by pyruvate carboxylase: BR141012304_10930.
* Acetate <=> Acetyl-CoA. Succinyl-CoA + Acetate <=> Acetyl-CoA + Succinate (R10343, EC 2.8.3.18). Catalysed by succinyl-CoA:acetate CoA-transferase: BR141012304_11663.
* Acetyl-CoA => Malonyl-CoA. ATP + Acetyl-CoA + HCO3- <=> ADP + Orthophosphate + Malonyl-CoA (R00742, EC 6.4.1.2). Catalysed by acetyl-CoA carboxylase, biotin carboxylase subunit: BR141012304_11754; acetyl-CoA carboxylase carboxyl transferase subunit alpha: accA (BR141012304_10697); acetyl-CoA carboxylase carboxyl transferase subunit beta: accD (BR141012304_10634); acetyl-CoA carboxylase biotin carboxyl carrier protein: accB1 (BR141012304_11752).
* Acetyl-CoA <=> Acetate. Acetyl-CoA + Propanoate <=> Acetate + Propanoyl-CoA (R00928, EC 2.8.3.1). Catalysed by propionate CoA-transferase: BR141012304_10686.
* Acetyl-CoA => alpha-Isopropylmalate. alpha-Isopropylmalate + CoA <=> Acetyl-CoA + 3-Methyl-2-oxobutanoic acid + H2O (R01213, EC 2.3.3.13). Catalysed by 2-isopropylmalate synthase: leuA (BR141012304_11149), BR141012304_11967.
* (R)-Lactate => Pyruvate. (R)-Lactate + 2 Ferricytochrome c <=> Pyruvate + 2 Ferrocytochrome c + 2 H+ (R00197, EC 1.1.2.4). Catalysed by D-lactate dehydrogenase (cytochrome): BR141012304_11301.
* Oxaloacetate <=> Phosphoenolpyruvate. ATP + Oxaloacetate <=> ADP + Phosphoenolpyruvate + CO2 (R00341, EC 4.1.1.49). Catalysed by phosphoenolpyruvate carboxykinase (ATP): pckA (BR141012304_10648).
* Phosphoenolpyruvate => Pyruvate. Nucleoside triphosphate + Pyruvate <=> NDP + Phosphoenolpyruvate (R02320, EC 2.7.1.40). Catalysed by pyruvate kinase: pyk.
* (S)-Malate <=> Fumarate. (S)-Malate <=> Fumarate + H2O (R01082, EC 4.2.1.2). Catalysed by fumarate hydratase, class I: fumB (BR141012304_11577); fumarate hydratase, class II: BR141012304_20757.
* (S)-Lactate => Pyruvate. (S)-Lactate + 2 Ferricytochrome c <=> Pyruvate + 2 Ferrocytochrome c + 2 H+ (R00196, EC 1.1.2.3). Catalysed by L-lactate dehydrogenase (cytochrome): lldD (BR141012304_20100).
* Acetaldehyde <=> Acetate. Acetaldehyde + NAD+ + H2O <=> Acetate + NADH + H+ (R00710, EC 1.2.1.3). Catalysed by aldehyde dehydrogenase (NAD+): BR141012304_20349, BR141012304_20796.
* Acetaldehyde <=> Acetate. Acetaldehyde + NADP+ + H2O <=> Acetate + NADPH + H+ (R00711, EC 1.2.1.-). Catalysed by aldehyde dehydrogenase: BR141012304_10341.
* Ethanol <=> Acetaldehyde. Ethanol + NAD+ <=> Acetaldehyde + NADH + H+ (R00754, EC 1.1.1.1). Catalysed by S-(hydroxymethyl)glutathione dehydrogenase / alcohol dehydrogenase: BR141012304_10432; alcohol dehydrogenase, propanol-preferring: BR141012304_10340, BR141012304_11666.
* (R)-S-Lactoylglutathione => (R)-Lactate. (R)-S-Lactoylglutathione + H2O <=> Glutathione + (R)-Lactate (R01736, EC 3.1.2.6). Catalysed by hydroxyacylglutathione hydrolase: gloB (BR141012304_10789), BR141012304_11193.
* (R)-Lactaldehyde <=> Methylglyoxal. (R)-Lactaldehyde + NAD+ <=> Methylglyoxal + NADH + H+ (R02527, EC 1.1.1.79). Catalysed by glyoxylate/hydroxypyruvate reductase: BR141012304_10554.
* (R)-S-Lactoylglutathione <=> Methylglyoxal. (R)-S-Lactoylglutathione <=> Glutathione + Methylglyoxal (R02530, EC 4.4.1.5). Catalysed by lactoylglutathione lyase: BR141012304_10505, gloA (BR141012304_11429).

The pathway described above: Pyruvate metabolism - Brucella inopinata
KEGG pathway bio00620
Class: Metabolism > Carbohydrate metabolism

[Modules complete in this genome]
* Pyruvate oxidation, pyruvate => acetyl-CoA (M00307)
* CAM (Crassulacean acid metabolism), light (M00169)
